# Styrene degradation - Rathayibacter tanaceti
KEGG pathway rte00643
Organism: Rathayibacter tanaceti (Prokaryotes > Bacteria > Actinomycetota > Rathayibacter)
Derived from the reference map by orthology, which does not show that the pathway is active here.
Only part of this genome's gene assignments is listed here.
Class: Metabolism > Xenobiotics biodegradation and metabolism

## Reactions
* Acrylamide => Acrylic acid. Acrylic acid + Ammonia <=> Acrylamide + H2O (R05551, EC 3.5.1.4). Catalysed by amidase: GSU10_04700, GSU10_08495.
* 2-Phenylacetamide => Phenylacetic acid. 2-Phenylacetamide + H2O <=> Phenylacetic acid + Ammonia (R02540, EC 3.5.1.4). Catalysed by amidase: GSU10_04700, GSU10_08495.
